MapMan bin: DNA damage response > base excision repair (BER) > apurinic/apyrimidinic (AP) endonuclease activities > AP-endonuclease (APE2)
Species: Selaginella moellendorffii
Database: MapMan bin assignment (PLAZA 5.0)
Identifier: 14.5.10.2
Parent bin: DNA damage response > base excision repair (BER) > apurinic/apyrimidinic (AP) endonuclease activities

Genes assigned to this bin (4):
SMO290G0007, SMO356G0296, SMO356G0427, SMO356G0595
